Organism: Phytopseudomonas argentinensis. Proteins placed by automatic annotation (unreviewed entries).

Member: pyruvate, water dikinase (EC 2.7.9.2). Genes: SAMN05216602_4111 (A0A1I3P117)
  pyruvate + ATP + H2O = phosphoenolpyruvate + AMP + phosphate + 2 H(+) [RHEA:11364]
Member: glucose-6-phosphate isomerase (EC 5.3.1.9). Genes: pgi (SAMN05216602_1822, A0A1I3JG54), pgi (SAMN05216602_3243, A0A1I3M5B3)
  alpha-D-glucose 6-phosphate = beta-D-fructose 6-phosphate [RHEA:11816]
Member: triose-phosphate isomerase (EC 5.3.1.1). Genes: tpiA (SAMN05216602_1078, A0A1I3HPI1)
  D-glyceraldehyde 3-phosphate = dihydroxyacetone phosphate [RHEA:18585]
Member: phosphoenolpyruvate carboxykinase (ATP) (EC 4.1.1.49). Genes: pckA (SAMN05216602_4326, A0A1I3PI48)
  oxaloacetate + ATP = phosphoenolpyruvate + ADP + CO2 [RHEA:18617]

Pathway: gluconeogenesis (carbohydrate biosynthesis) in Phytopseudomonas argentinensis.
